One subsystem of EMBL GEMs Rubellimicrobium mesophilum DSM 19309, a genome-scale metabolic model of Rubellimicrobium mesophilum DSM 19309: 101 reactions and 90 genes.
The model file names no subsystems; reactions are grouped by the subsystem or pathway that their identifiers have in BiGG, VMH, KEGG or MetaCyc, so a group may be only a fragment of its pathway.

1. 2hh24dd hydratase
   H2O + 2-Hydroxyhepta-2-4-dienedioate => 2,4-Dihydroxyhept-2-enedioate  (cytosol)

2. 2,4-dihydroxyhept-2-ene-1,7-dioic acid aldolase, EC 4.1.2.52
   2,4-Dihydroxyhept-2-enedioate => Pyruvate + Succinic semialdehyde  (cytosol)
   Genes: WP_037277158.1 or (WP_037277158.1 and WP_037278741.1)

3. 2-dehydro-3-deoxy-6-phosphogalactonate aldolase, EC 4.1.2.55
   2-Dehydro-3-deoxy-D-galactonate 6-phosphate <=> Glyceraldehyde 3-phosphate + Pyruvate  (cytosol)
   Genes: WP_037282431.1

4. Tagatose-bisphosphate aldolase, EC 4.1.2.40
   D-Tagatose 1,6-biphosphate <=> Dihydroxyacetone phosphate + Glyceraldehyde 3-phosphate  (cytosol)

5. Methylisocitrate lyase, EC 4.1.3.30
   Methylisocitrate <=> Pyruvate + Succinate  (cytosol)
   Genes: WP_037282443.1

6. 5-dehydro-D-gluconate reductase, EC 1.1.1.69
   5-Dehydro-D-gluconate + H+ + NADPH <=> D-Gluconate + NADP+  (cytosol)
   Genes: WP_037279458.1

7. Gluconokinase, EC 2.7.1.12
   ATP + D-Gluconate => 6-Phospho-D-gluconate + ADP + H+  (cytosol)
   Genes: WP_037281330.1

8. Arabinose-5-phosphate isomerase, EC 5.3.1.13
   D-Ribulose 5-phosphate <=> D-Arabinose 5-phosphate  (cytosol)
   Genes: WP_082483285.1

9. N-acetylmuramate 6-phosphate hydrolase, EC 4.2.1.126
   N-acetylmuramate 6-phosphate + H2O => N-Acetyl-D-glucosamine 6-phosphate + D-Lactate  (cytosol)
   Genes: WP_037277192.1

10. Alcohol dehydrogenase (methanol), EC 1.1.1.244
   Methanol + NAD+ <=> Formaldehyde + H+ + NADH  (cytosol)
   Genes: WP_037278050.1

11. Alcohol dehydrogenase (glycerol), EC 1.1.1.72
   D-Glyceraldehyde + H+ + NADH <=> Glycerol + NAD+  (cytosol)
   Genes: WP_037278982.1

12. Glycerol kinase, EC 2.7.1.30
   ATP + Glycerol => ADP + Glycerol 3-phosphate + H+  (cytosol)
   Genes: WP_037277072.1 or WP_037283030.1

13. Alcohol dehydrogenase (butanol), EC 1.1.1, 1.1.1.-
   NAD+ + Butanol <=> Butanal + H+ + NADH  (cytosol)
   Genes: WP_037278050.1 or WP_037278982.1

14. Aldehyde dehydrogenase (butanal, NAD)
   Butanal + H2O + NAD+ => Butyrate (n-C4:0) + 2 H+ + NADH  (cytosol)
   Genes: WP_037278801.1

15. Aldehyde dehydrogenase (phenylacetaldehyde, NAD), EC 1.2.1.5
   H2O + NAD+ + Phenylacetaldehyde <=> 2 H+ + NADH + Phenylacetic acid  (cytosol)
   Genes: WP_082483391.1

16. Aldehyde dehydrogenase (propanal, NADP)
   H2O + NADP+ + Propanal => 2 H+ + NADPH + Propionate (n-C3:0)  (cytosol)
   Genes: WP_037280246.1

17. Acetate-CoA ligase (ADP-forming), EC 6.2.1.13
   ATP + CoA + Propionate (n-C3:0) => ADP + Phosphate + Propanoyl-CoA  (cytosol)

18. 2-methylcitrate synthase, EC 2.3.3.5
   H2O + Oxaloacetate + Propanoyl-CoA => 2-Methylcitrate + CoA + H+  (cytosol)

19. 2-methylcitrate dehydratase, EC 4.2.1.79
   2-Methylcitrate => Cis-2-Methylaconitate + H2O  (cytosol)

20. 2-methylisocitrate dehydratase, EC 4.2.1.99
   Cis-2-Methylaconitate + H2O <=> Methylisocitrate  (cytosol)
   Genes: WP_037279532.1

21. Pyruvate synthase
   2-Oxobutanoate + CoA + Ferredoxin (oxidized form 4:2) <=> CO2 + H+ + Propanoyl-CoA + Ferredoxin (reduced form 4:2)  (cytosol)

22. 3-methyl-2-oxopentanoate dehydrogenase (ferredoxin)
   (S)-3-Methyl-2-oxopentanoate + CoA + Ferredoxin (oxidized form 4:2) <=> CO2 + H+ + 2-Methylbutanoyl-CoA + Ferredoxin (reduced form 4:2)  (cytosol)

23. Phosphate acetyltransferase, EC 2.3.1.8
   Phosphate + Propanoyl-CoA => CoA + Propanoyl phosphate  (cytosol)

24. Propionate kinase, EC 2.7.2.15
   ADP + Propanoyl phosphate <=> ATP + Propionate (n-C3:0)  (cytosol)
   Genes: WP_037280135.1 or WP_037281453.1

25. Altronate hydrolase, EC 4.2.1.7
   D-Altronate => 2-Dehydro-3-deoxy-D-gluconate + H2O  (cytosol)
   Genes: WP_037280012.1

26. 2-dehydro-3-deoxygluconokinase, EC 2.7.1.45
   2-Dehydro-3-deoxy-D-gluconate + ATP => 2-Dehydro-3-deoxy-D-gluconate 6-phosphate + ADP + H+  (cytosol)
   Genes: WP_037277171.1

27. L-fucose isomerase, EC 5.3.1.3
   D Arabinose <=> D-Ribulose  (cytosol)
   Genes: WP_037283638.1

28. 3,5-cyclic-nucleotide phosphodiesterase
   H2O + Cyclic diguanosine monophosphate => H+ + 5-Phosphoguanylyl(3->5)guanosine  (cytosol)
   Genes: WP_037278054.1 or WP_037278072.1 or WP_037278201.1 or WP_037281099.1 or WP_051521491.1 or WP_082484121.1

29. Deoxyribokinase, EC 2.7.1.15
   ATP + Deoxyribose => 2-Deoxy-D-ribose 5-phosphate + ADP + H+  (cytosol)
   Genes: WP_037283636.1 or WP_037283935.1

30. Deoxyribose-phosphate aldolase, EC 4.1.2.4
   2-Deoxy-D-ribose 5-phosphate => Acetaldehyde + Glyceraldehyde 3-phosphate  (cytosol)
   Genes: WP_082483313.1

31. Aldehyde dehydrogenase (acetaldehyde, NAD), EC 1.2.1.5
   Acetaldehyde + H2O + NAD+ => Acetate + 2 H+ + NADH  (cytosol)
   Genes: WP_037278801.1 or WP_037280246.1 or WP_037282543.1 or WP_082483391.1

32. Aldehyde dehydrogenase (acetaldehyde, NADP), EC 1.2.1.5
   Acetaldehyde + H2O + NADP+ => Acetate + 2 H+ + NADPH  (cytosol)
   Genes: WP_037280246.1

33. Phosphopentomutase 2 (deoxyribose), EC 5.4.2.7
   2-Deoxy-D-ribose 1-phosphate <=> 2-Deoxy-D-ribose 5-phosphate  (cytosol)
   Genes: WP_037280926.1

34. Beta-fructofuranosidase, EC 3.2.1.26
   H2O + Sucrose 6-phosphate => D-Fructose + D-Glucose 6-phosphate  (cytosol)
   Genes: WP_037283745.1

35. Hexokinase (D-fructose:ATP), EC 2.7.1.4
   ATP + D-Fructose => ADP + D-Fructose 6-phosphate + H+  (cytosol)
   Genes: WP_037277909.1 or WP_037279101.1 or WP_037279441.1 or WP_037280966.1

36. Mannose-6-phosphate isomerase, EC 5.3.1.8
   D-Mannose 6-phosphate <=> D-Fructose 6-phosphate  (cytosol)
   Genes: WP_037278779.1

37. Fructoselysine phosphate deglycase
   Fructoselysine Phosphate + H2O <=> D-Glucose 6-phosphate + L-Lysine  (cytosol)
   Genes: WP_037278258.1

38. Phosphoglucomutase, EC 5.4.2.5
   D-Glucose 1-phosphate <=> D-Glucose 6-phosphate  (cytosol)
   Genes: WP_037281415.1 or WP_037282214.1 or WP_082484237.1

39. Alpha,alpha-trehalose-phosphate synthase (UDP-forming), EC 2.4.1.15
   D-Glucose 6-phosphate + UDPglucose => H+ + Alpha,alpha'-Trehalose 6-phosphate + UDP  (cytosol)
   Genes: WP_037280137.1

40. Trehalose-6-phosphate hydrolase, EC 3.2.1.93
   H2O + Alpha,alpha'-Trehalose 6-phosphate => D-Glucose 6-phosphate + D-Glucose  (cytosol)
   Genes: WP_051520868.1 or WP_051520951.1

41. Trehalose-phosphatase, EC 3.1.3.12
   H2O + Alpha,alpha'-Trehalose 6-phosphate => Phosphate + Trehalose  (cytosol)
   Genes: WP_037280135.1

42. Maltose trehalose isomerase, EC 5.4.99.16
   Trehalose <=> Maltose  (cytosol)
   Genes: WP_037282632.1

43. Formyl-CoA Transferase, EC 2.8.3.16
   Formyl-CoA + Oxalate <=> Formate + Oxalyl-CoA  (cytosol)
   Genes: WP_037280834.1

44. Fructoselysine 3-epimerase
   Psicoselysine <=> Fructoselysine  (cytosol)

45. Fructoselysine Kinase
   ATP + Fructoselysine => ADP + Fructoselysine Phosphate + H+  (cytosol)
   Genes: WP_037283935.1

46. Galactarate dehydratase, EC 4.2.1.42
   D-Galactarate => 5-Dehydro-4-deoxy-D-glucarate + H2O  (cytosol)
   Genes: WP_037280012.1

47. 5-dehydro-4-deoxyglucarate aldolase, EC 4.1.2.20
   5-Dehydro-4-deoxy-D-glucarate => 2-Hydroxy-3-oxopropanoate + Pyruvate  (cytosol)
   Genes: WP_037277158.1 or WP_037278741.1

48. Hydroxypyruvate isomerase, EC 5.3.1.22
   Hydroxypyruvate <=> 2-Hydroxy-3-oxopropanoate  (cytosol)
   Genes: WP_051520941.1

49. Tartronate semialdehyde reductase, EC 1.1.1.60
   2-Hydroxy-3-oxopropanoate + H+ + NADH <=> (R)-Glycerate + NAD+  (cytosol)
   Genes: WP_037279127.1

50. L-galactonate oxidoreductase, EC 1.1.1.
   L-Galactonate + NAD+ => H+ + NADH + D-Tagaturonate  (cytosol)
   Genes: WP_037279394.1

51. Tagaturonate reductase, EC 1.1.1.58
   D-Altronate + NAD+ <=> H+ + NADH + D-Tagaturonate  (cytosol)

52. Galactonate dehydratase, EC 4.2.1.6
   D-Galactonate => 2-Dehydro-3-deoxy-D-galactonate + H2O  (cytosol)
   Genes: WP_037282134.1 or WP_037282431.1

53. 2-dehydro-3-deoxygalactonokinase, EC 2.7.1.58
   2-Dehydro-3-deoxy-D-galactonate + ATP => 2-Dehydro-3-deoxy-D-galactonate 6-phosphate + ADP + H+  (cytosol)
   Genes: WP_037282433.1

54. Aldose-1-epimerase, EC 5.1.3.3
   Beta D-Galactose => D-Galactose  (periplasm)
   Genes: WP_037279918.1

55. A-galactosidase (melibiose), EC 3.2.1.22
   H2O + Melibiose => D-Galactose + D-Glucose  (cytosol)
   Genes: WP_037280426.1 or WP_082483317.1

56. Galactokinase, EC 2.7.1.6
   ATP + D-Galactose <=> ADP + Alpha-D-Galactose 1-phosphate + H+  (cytosol)

57. Glucarate dehydratase, EC 4.2.1.40
   D-Glucarate => 5-Dehydro-4-deoxy-D-glucarate + H2O  (cytosol)
   Genes: WP_037282010.1

58. Galactitol-1-phosphate dehydrogenase, EC 1.1.1.251, 1.1.1.
   Galactitol 1-phosphate + NAD+ <=> H+ + NADH + D-Tagatose 6-phosphate  (cytosol)
   Genes: WP_037279394.1

59. Phosphofructokinase, EC 2.7.1.56
   ATP + D-Tagatose 6-phosphate => ADP + H+ + D-Tagatose 1,6-biphosphate  (cytosol)
   Genes: WP_037281036.1

60. Glucuronate isomerase (D-glucuronate), EC 5.3.1.12
   D-Glucuronate <=> D-Fructuronate  (cytosol)

61. Mannonate oxidoreductase, EC 1.1.1.57
   D-Mannonate + NAD+ <=> D-Fructuronate + H+ + NADH  (cytosol)
   Genes: WP_082484253.1

62. 3-hydroxyadipyl-CoA dehydrogenase (NAD+), EC 1.1.1.35
   (3S)-3-Hydroxyadipyl-CoA + NAD+ <=> H+ + NADH + 3-Oxoadipyl-CoA  (cytosol)
   Genes: WP_037278787.1

63. Hexokinase (D-mannose:ATP), EC 2.7.1.7
   ATP + D-Mannose => ADP + H+ + D-Mannose 6-phosphate  (cytosol)
   Genes: WP_037279441.1

64. Phosphomannomutase, EC 5.4.2.8
   D-Mannose 1-phosphate <=> D-Mannose 6-phosphate  (cytosol)
   Genes: WP_037281415.1

65. Hydroxypyruvate reductase (NADH), EC 1.1.1.81
   H+ + Hydroxypyruvate + NADH => (R)-Glycerate + NAD+  (cytosol)
   Genes: WP_037281046.1 or WP_037282393.1

66. Hydroxypyruvate reductase (NADPH), EC 1.1.1.81
   H+ + Hydroxypyruvate + NADPH => (R)-Glycerate + NADP+  (cytosol)
   Genes: WP_037281046.1

67. Ketoinositol reductase
   Myo-Inositol + NADP+ <=> H+ + NADPH + 2-Inosose  (cytosol)
   Genes: WP_037277436.1 or WP_037280040.1

68. B-galactosidase, EC 3.2.1.23
   H2O + Lactose => D-Galactose + D-Glucose  (cytosol)
   Genes: WP_037282799.1 or WP_037283054.1

69. Lactaldehyde dehydrogenase, EC 1.2.1.22
   H2O + L-Lactaldehyde + NAD+ => 2 H+ + L-Lactate + NADH  (cytosol)
   Genes: WP_037278801.1 or WP_037280246.1 or WP_037282543.1 or WP_051521115.1

70. Lacaldehyde reductase (S-propane-1,2-diol forming), EC 1.1.1.77
   H+ + L-Lactaldehyde + NADH <=> (S)-Propane-1,2-diol + NAD+  (cytosol)
   Genes: WP_037281492.1

71. Maltodextrin glucosidase (maltoheptaose), EC 3.2.1.20
   H2O + Maltoheptaose => D-Glucose + Maltohexaose  (cytosol)
   Genes: WP_051520951.1

72. Maltodextrin glucosidase (maltohexaose), EC 3.2.1.20
   H2O + Maltohexaose => D-Glucose + Maltopentaose  (cytosol)
   Genes: WP_051520951.1

73. Maltodextrin glucosidase (maltopentaose), EC 3.2.1.74
   H2O + Maltopentaose => D-Glucose + Maltotetraose  (cytosol)
   Genes: WP_051520951.1

74. Maltodextrin glucosidase (maltotetraose)
   H2O + Maltotetraose => D-Glucose + Maltotriose  (cytosol)
   Genes: WP_051520951.1

75. Maltodextrin glucosidase (maltotriose), EC 3.2.1.20
   H2O + Maltotriose => D-Glucose + Maltose  (cytosol)
   Genes: WP_051520951.1

76. Maltooligosyltrehalose synthase (maltotetraose)
   Maltotetraose => Maltosyltrehalose  (cytosol)
   Genes: WP_037278079.1

77. Maltooligosyltrehalose trehalohydrolase (maltosyltrehalose)
   H2O + Maltosyltrehalose => Maltose + Trehalose  (cytosol)
   Genes: WP_037280139.1

78. Maltooligosyltrehalose synthase (maltopentaose)
   Maltopentaose => Maltotriosyltrehalose  (cytosol)
   Genes: WP_037278079.1

79. Maltooligosyltrehalose trehalohydrolase (maltotriosyltrehalose)
   H2O + Maltotriosyltrehalose => Maltotriose + Trehalose  (cytosol)
   Genes: WP_037280139.1

80. Maltooligosyltrehalose synthase (maltohexaose)
   Maltohexaose => Maltotetraosyltrehalose  (cytosol)
   Genes: WP_037278079.1

81. Maltooligosyltrehalose trehalohydrolase (maltotetraosyltrehalose)
   H2O + Maltotetraosyltrehalose => Maltotetraose + Trehalose  (cytosol)
   Genes: WP_037280139.1

82. Methylmalonyl-CoA mutase
   Succinyl-CoA => (S)-Methylmalonyl-CoA  (cytosol)
   Genes: WP_051521119.1

83. Methylmalonyl-CoA decarboxylase, EC 4.1.1.9
   H+ + (S)-Methylmalonyl-CoA => CO2 + Propanoyl-CoA  (cytosol)

84. Methylmalonyl-CoA epimerase, EC 5.1.99.1
   (R)-Methylmalonyl-CoA <=> (S)-Methylmalonyl-CoA  (cytosol)
   Genes: WP_037281267.1

85. Methylmalonyl-CoA mutase, EC 5.4.99.2
   Succinyl-CoA => (R)-Methylmalonyl-CoA  (cytosol)
   Genes: WP_051521119.1

86. D-mannonate hydrolyase, EC 4.2.1.8
   D-Mannonate => 2-Dehydro-3-deoxy-D-gluconate + H2O  (cytosol)
   Genes: WP_037280783.1

87. Maltooligosyltrehalose synthase (maltoheptaose)
   Maltoheptaose => Maltopentaosyltrehalose  (cytosol)
   Genes: WP_037278079.1

88. Maltooligosyltrehalose trehalohydrolase (maltopentaosyltrehalose)
   H2O + Maltopentaosyltrehalose => Maltopentaose + Trehalose  (cytosol)
   Genes: WP_037280139.1

89. Phosphoglycolate phosphatase, EC 3.1.3.18
   2-Phosphoglycolate + H2O => Glycolate + Phosphate  (cytosol)
   Genes: WP_037281395.1 or WP_037282214.1

90. Glycolate oxidase
   Glycolate + Ubiquinone-8 => Glyoxylate + Ubiquinol-8  (cytosol)
   Genes: WP_037277825.1 and WP_037277827.1 and WP_037277923.1

91. Glycolate oxidase
   Glycolate + Menaquinone 8 => Glyoxylate + Menaquinol 8  (cytosol)
   Genes: WP_037277825.1 and WP_037277827.1 and WP_037277923.1

92. Phosphopentomutase, EC 5.4.2, 5.4.2.2, 5.4.2.7
   Alpha-D-Ribose 1-phosphate <=> Alpha-D-Ribose 5-phosphate  (cytosol)
   Genes: WP_037280926.1 or WP_037281415.1

93. Ribokinase, EC 2.7.1.15
   ATP + D-Ribose => ADP + H+ + Alpha-D-Ribose 5-phosphate  (cytosol)
   Genes: WP_037280029.1 or WP_037280661.1 or WP_037283636.1 or WP_037283935.1

94. Sucrose hydrolyzing enzyme, EC 3.2.1.48
   H2O + Sucrose => D-Fructose + D-Glucose  (cytosol)
   Genes: WP_037283745.1 or WP_051520951.1

95. UDPglucose 4-epimerase, EC 5.1.3.2
   UDPglucose <=> UDPgalactose  (cytosol)
   Genes: WP_037277817.1 or WP_037278469.1 or WP_037278727.1 or WP_037283077.1 or WP_037283123.1 or WP_037283346.1

96. Xylose isomerase, EC 5.3.1.5
   D-Xylose <=> D-Xylulose  (cytosol)

97. Xylulokinase, EC 2.7.1.17
   ATP + D-Xylulose => ADP + H+ + D-Xylulose 5-phosphate  (cytosol)
   Genes: WP_037279954.1 or WP_037280011.1 or WP_037282684.1

98. Gamma-glutamyl-gamma aminobutyric acid dehydrogenase, EC 1.2.1.-
   Gamma-glutamyl-gamma-butyraldehyde + H2O + NADP+ <=> Gamma-glutamyl-gamma aminobutyric acid + 2 H+ + NADPH  (cytosol)
   Genes: WP_037282543.1

99. Gamma-glutamyl-gamma-aminobutyric acid hydrolase, EC 3.5.1.94
   Gamma-glutamyl-gamma aminobutyric acid + H2O => 4-Aminobutanoate + L-Glutamate  (cytosol)
   Genes: WP_037279994.1

100. Gamma glutamyl putrescine synthase, EC 6.3.1.11
   ATP + L-Glutamate + Putrescine => ADP + Gamma-glutamyl-putrescine + H+ + Phosphate  (cytosol)
   Genes: WP_037283170.1

101. Gamma glutamyl putrescine oxidase
   Gamma-glutamyl-putrescine + H2O + O2 => Gamma-glutamyl-gamma-butyraldehyde + Hydrogen peroxide + Ammonium  (cytosol)
   Genes: WP_037283163.1

Genes: WP_037279458.1, WP_082483285.1, WP_037277192.1, WP_037278050.1, WP_037278982.1, WP_082483391.1, WP_037278801.1, WP_037280246.1, WP_037282543.1, WP_037280012.1, WP_037283638.1, WP_037278054.1, WP_037278072.1, WP_037278201.1, WP_037281099.1, WP_051521491.1, WP_082484121.1, WP_037282433.1, WP_037277171.1, WP_037282431.1, WP_037277158.1, WP_037278741.1, WP_037283636.1, WP_037283935.1, WP_082483313.1, WP_037283745.1, WP_037280834.1, WP_037278258.1, WP_037279394.1, WP_037282134.1, WP_037279918.1, WP_037280426.1, WP_082483317.1, WP_037279994.1, WP_037283163.1, WP_037283170.1, WP_037282010.1, WP_037277825.1, WP_037277827.1, WP_037277923.1, WP_037277072.1, WP_037283030.1, WP_037281330.1, WP_037278787.1, WP_037279441.1, WP_037277909.1, WP_037279101.1, WP_037280966.1, WP_051520941.1, WP_037281046.1, WP_037282393.1, WP_037277436.1, WP_037280040.1, WP_037282799.1, WP_037283054.1, WP_051521115.1, WP_037281492.1, WP_037278779.1, WP_082484253.1, WP_037282443.1, WP_037279532.1, WP_051520951.1, WP_037281267.1, WP_051521119.1, WP_037280783.1, WP_037280139.1, WP_037278079.1, WP_037282632.1, WP_037281036.1, WP_037281395.1, WP_037282214.1, WP_037281415.1, WP_082484237.1, WP_037280135.1, WP_037281453.1, WP_037280926.1, WP_037280029.1, WP_037280661.1, WP_051520868.1, WP_037280137.1, WP_037279127.1, WP_037277817.1, WP_037278469.1, WP_037278727.1, WP_037283077.1, WP_037283123.1, WP_037283346.1, WP_037279954.1, WP_037280011.1, WP_037282684.1

Subsystem: Alternate Carbon Metabolism